L-proline biosynthesis in Dickeya fangzhongdai

Class: Amino-acid biosynthesis. Proteins placed by automatic annotation (unreviewed entries).

Sub-pathway: L-glutamate 5-semialdehyde from L-glutamate
Step 1 of 2: glutamate 5-kinase (EC 2.7.2.11). Genes: proB (CVE23_17285, A0A2K8QR58)
  L-glutamate + ATP = L-glutamyl 5-phosphate + ADP [RHEA:14877]
Step 2 of 2: glutamate-5-semialdehyde dehydrogenase (EC 1.2.1.41). Genes: proA (CVE23_17280, A0A2K8QPX9)
  L-glutamate 5-semialdehyde + phosphate + NADP(+) = L-glutamyl 5-phosphate + NADPH + H(+) [RHEA:19541]

Sub-pathway: L-proline from L-glutamate 5-semialdehyde
Step 1 of 1: pyrroline-5-carboxylate reductase (EC 1.5.1.2). Genes: proC (CVE23_18055, A0A2K8QQN6)
  L-proline + NAD(+) = (S)-1-pyrroline-5-carboxylate + NADH + 2 H(+) [RHEA:14105]
  L-proline + NADP(+) = (S)-1-pyrroline-5-carboxylate + NADPH + 2 H(+) [RHEA:14109]
